Fatty acid biosynthesis in Streptomyces caeruleatus

Class: Lipid metabolism. Proteins placed by automatic annotation (unreviewed entries).

Member: beta-ketoacyl-[acyl-carrier-protein] synthase III (EC 2.3.1.180). Genes: fabH (AQJ67_39370, A0A101TJ00), fabH (AQJ67_03395, A0A117RRW5)
  malonyl-[ACP] + acetyl-CoA + H(+) = 3-oxobutanoyl-[ACP] + CO2 + CoA [RHEA:12080]
Member: beta-ketoacyl-[acyl-carrier-protein] synthase III (EC 2.3.1.180); branched-chain beta-ketoacyl-[acyl-carrier-protein] synthase (EC 2.3.1.300). Genes: fabH (AQJ67_36055, A0A101TNB5)
  malonyl-[ACP] + acetyl-CoA + H(+) = 3-oxobutanoyl-[ACP] + CO2 + CoA [RHEA:12080]
  2-methylpropanoyl-CoA + malonyl-[ACP] + H(+) = 4-methyl-3-oxopentanoyl-[ACP] + CO2 + CoA [RHEA:42268]
  3-methylbutanoyl-CoA + malonyl-[ACP] + H(+) = 5-methyl-3-oxohexanoyl-[ACP] + CO2 + CoA [RHEA:42272]
  (2S)-2-methylbutanoyl-CoA + malonyl-[ACP] + H(+) = (4S)-4-methyl-3-oxohexanoyl-[ACP] + CO2 + CoA [RHEA:42276]
Member: 3-oxoacyl-[acyl-carrier-protein] reductase (EC 1.1.1.100). Genes: AQJ67_43780 (A0A124I5R2)
  a (3R)-hydroxyacyl-[ACP] + NADP(+) = a 3-oxoacyl-[ACP] + NADPH + H(+) [RHEA:17397]
Member: beta-ketoacyl-[acyl-carrier-protein] synthase I (EC 2.3.1.41); beta-ketoacyl-[acyl-carrier-protein] synthase II (EC 2.3.1.179). Genes: AQJ67_39360 (A0A101TJ06)
  a fatty acyl-[ACP] + malonyl-[ACP] + H(+) = a 3-oxoacyl-[ACP] + holo-[ACP] + CO2 [RHEA:22836]
  (9Z)-hexadecenoyl-[ACP] + malonyl-[ACP] + H(+) = 3-oxo-(11Z)-octadecenoyl-[ACP] + holo-[ACP] + CO2 [RHEA:55040]
Other members. Genes: acpP (AQJ67_39365, A0A101TJ11), acpP (AQJ67_20025, A0A101U270)
